Starch and sucrose metabolism - Paracoccus aestuarii
KEGG pathway paex00500
Organism: Paracoccus aestuarii (Prokaryotes > Bacteria > Alphaproteobacteria > Paracoccus)
The steps and any description are KEGG's general ones. This genome's genes are matched to them by orthology.
Class: Metabolism > Carbohydrate metabolism

Trehalose biosynthesis, D-glucose-1P => trehalose (module M00565, complete in this genome)
(1) D-Glucose 1-phosphate => ADP-glucose. ATP + D-Glucose 1-phosphate <=> Diphosphate + ADP-glucose (R00948, EC 2.7.7.27). Catalysed by glucose-1-phosphate adenylyltransferase: glgC (JHW48_01945), JHW48_17750.
(2) ADP-glucose => Amylose. ADP-glucose + Amylose <=> ADP + Amylose (R02421, EC 2.4.1.21). Catalysed by starch synthase: glgA (JHW48_01950).
(3) Amylose <=> Starch (R02110, EC 2.4.1.18). Catalysed by 1,4-alpha-glucan branching enzyme: glgB (JHW48_01940).
(4) Starch => Maltodextrin. Starch + n H2O <=> (n+1) Maltodextrin (R11261, EC 3.2.1.68). Catalysed by isoamylase: glgX (JHW48_01955), glgX (JHW48_17745).
(5) Maltodextrin <=> 1-alpha-D-[(1->4)-alpha-D-Glucosyl](n-1)-alpha-D-glucopyranoside (R01824, EC 5.4.99.15). Catalysed by (1->4)-alpha-D-glucan 1-alpha-D-glucosylmutase: treY (JHW48_17755).
(6) 1-alpha-D-[(1->4)-alpha-D-Glucosyl](n-1)-alpha-D-glucopyranoside => alpha,alpha-Trehalose. 1-alpha-D-[(1->4)-alpha-D-Glucosyl](n-1)-alpha-D-glucopyranoside + H2O <=> alpha,alpha-Trehalose + Maltodextrin (R11256, EC 3.2.1.141). Catalysed by maltooligosyltrehalose trehalohydrolase: treZ (JHW48_17760).

Further reactions
* D-Glucose 1-phosphate => UDP-glucose. UTP + D-Glucose 1-phosphate <=> Diphosphate + UDP-glucose (R00289, EC 2.7.7.9). Catalysed by UTP--glucose-1-phosphate uridylyltransferase: JHW48_01290.
* Starch => D-Glucose 1-phosphate. Starch + Orthophosphate <=> Amylose + D-Glucose 1-phosphate (R02111, EC 2.4.1.1). Catalysed by glycogen phosphorylase: JHW48_01965.
* D-Glucose => D-Glucose 6-phosphate. ATP + D-Glucose <=> ADP + D-Glucose 6-phosphate (R00299, EC 2.7.1.2). Catalysed by glucokinase: JHW48_00475.
* D-Glucose 6-phosphate <=> D-Fructose 6-phosphate (R00771, EC 5.3.1.9). Catalysed by glucose-6-phosphate isomerase: pgi (JHW48_11120).
* UDP-glucose + D-Glucose 6-phosphate => alpha,alpha'-Trehalose 6-phosphate. UDP-glucose + alpha-D-Glucose 6-phosphate <=> UDP + alpha,alpha'-Trehalose 6-phosphate (R02737, EC 2.4.1.15). Catalysed by trehalose 6-phosphate synthase: JHW48_01885.
* alpha,alpha'-Trehalose 6-phosphate => alpha,alpha-Trehalose. alpha,alpha'-Trehalose 6-phosphate + H2O <=> alpha,alpha-Trehalose + Orthophosphate (R02778, EC 3.1.3.12). Catalysed by trehalose 6-phosphate phosphatase: otsB (JHW48_01880).
* Cellobiose => D-Glucose. Cellobiose + H2O <=> 2 D-Glucose (R00306, EC 3.2.1.21). Catalysed by beta-glucosidase: JHW48_10230, JHW48_10450.
* Cellodextrin => Cellobiose + D-Glucose. Cellodextrin + (n-2) H2O <=> (n-2) D-Glucose + Cellobiose (R02887, EC 3.2.1.21). Catalysed by beta-glucosidase: JHW48_10230, JHW48_10450.
* Maltose => D-Glucose. Maltose + H2O <=> 2 D-Glucose (R00028, EC 3.2.1.20). Catalysed by alpha-glucosidase: JHW48_01935, JHW48_03355, JHW48_15455.
* UDP-glucose => Sucrose 6'-phosphate. UDP-glucose + D-Fructose 6-phosphate <=> UDP + Sucrose 6'-phosphate (R00766, EC 2.4.1.14). Catalysed by sucrose-phosphate synthase: JHW48_17780.
* Sucrose => D-Glucose + D-Fructose. Sucrose + H2O <=> D-Fructose + D-Glucose (R00801, EC 3.2.1.20). Catalysed by alpha-glucosidase: JHW48_01935, JHW48_03355, JHW48_15455.
* D-Fructose => D-Fructose 6-phosphate. ATP + D-Fructose <=> ADP + D-Fructose 6-phosphate (R00760, EC 2.7.1.4). Catalysed by fructokinase: JHW48_11445.
* Sucrose => D-Fructose + Amylose. Sucrose + Amylose <=> D-Fructose + Amylose (R01823, EC 2.4.1.4). Catalysed by amylosucrase: JHW48_01960.
* beta-D-Glucoside => D-Glucose. beta-D-Glucoside + H2O <=> D-Glucose + ROH (R03527, EC 3.2.1.21). Catalysed by beta-glucosidase: JHW48_10230, JHW48_10450.

Modules complete in this genome
* Trehalose biosynthesis, D-glucose-1P => trehalose (M00565)
* Glycogen biosynthesis, glucose-1P => glycogen/starch (M00854)
